Organism: Palleronia abyssalis. Proteins placed by automatic annotation (unreviewed entries).

Other members. Genes: punA (PAA8504_04111, A0A2R8C1G5)

Pathway: purine nucleoside salvage (purine metabolism) in Palleronia abyssalis.
